MapMan bin: Protein modification > phosphorylation > TKL protein kinase superfamily > LRR-VI protein kinase families
Species: Zostera marina
Database: MapMan bin assignment (PLAZA 5.0)
Identifier: 18.4.1.6
Parent bin: Protein modification > phosphorylation > TKL protein kinase superfamily
Child terms with annotated genes: Protein modification > phosphorylation > TKL protein kinase superfamily > LRR-VI protein kinase families > protein kinase (LRR-VI-1) (5); Protein modification > phosphorylation > TKL protein kinase superfamily > LRR-VI protein kinase families > protein kinase (LRR-VI-2) (8)

Protein modification > phosphorylation > TKL protein kinase superfamily > LRR-VI protein kinase families > protein kinase (LRR-VI-1) (5):
Zosma01g05790, Zosma01g37730, Zosma02g00970, Zosma05g32970, Zosma06g29810

Protein modification > phosphorylation > TKL protein kinase superfamily > LRR-VI protein kinase families > protein kinase (LRR-VI-2) (8):
- Zosma01g10210
- Zosma01g20820
- Zosma01g24110
- Zosma02g21780
- Zosma03g36400
- Zosma04g08380
- Zosma05g26660
- Zosma06g21170
